Organism: Acer truncatum
Source: MapMan bin assignment (PLAZA 5.0)

Genes assigned to this bin (4):
Atru.chr7.789 Atru.chr9.1208 Atru.chr10.2276 Atru.chr10.661

MapMan bin: Protein homeostasis > proteolysis > serine-type peptidase activities > S8-class protease (subtilisin) families > protease (SBT2)
Identifier: 19.4.2.1.2
Parent bin: Protein homeostasis > proteolysis > serine-type peptidase activities > S8-class protease (subtilisin) families
